Organism: Pseudothauera nasutitermitis. Proteins placed by automatic annotation (unreviewed entries).

Sub-pathway: pyridoxine 5'-phosphate from D-erythrose 4-phosphate
Step 3 of 5: phosphoserine transaminase (EC 2.6.1.52). Genes: serC (E6C76_09535, A0A4S4AZZ9)
  4-(phosphooxy)-L-threonine + 2-oxoglutarate = (R)-3-hydroxy-2-oxo-4-phosphooxybutanoate + L-glutamate [RHEA:16573]
  O-phospho-L-serine + 2-oxoglutarate = 3-phosphooxypyruvate + L-glutamate [RHEA:14329]
Step 4 of 5: 4-hydroxythreonine-4-phosphate dehydrogenase (EC 1.1.1.262). Genes: pdxA (E6C76_10050, A0A4S4B094)
  4-(phosphooxy)-L-threonine + NAD(+) = 3-amino-2-oxopropyl phosphate + CO2 + NADH [RHEA:32275]
Step 5 of 5: pyridoxine 5'-phosphate synthase (EC 2.6.99.2). Genes: pdxJ (E6C76_02030, A0A4S4B4D1)
  3-amino-2-oxopropyl phosphate + 1-deoxy-D-xylulose 5-phosphate = pyridoxine 5'-phosphate + phosphate + 2 H2O + H(+) [RHEA:15265]

Pathway: pyridoxine 5'-phosphate biosynthesis (cofactor biosynthesis) in Pseudothauera nasutitermitis.
